L-serine biosynthesis in Mycena sanguinolenta

Class: Amino-acid biosynthesis. Proteins placed by automatic annotation (unreviewed entries).

Sub-pathway: L-serine from 3-phospho-D-glycerate
Step 2 of 3: phosphoserine transaminase (EC 2.6.1.52). Genes: MSAN_00669500 (A0A8H6Z0F9)
  O-phospho-L-serine + 2-oxoglutarate = 3-phosphooxypyruvate + L-glutamate [RHEA:14329]
Step 2 of 3: phosphoserine transaminase (EC 2.6.1.52). Genes: MSAN_00988900 (A0A8H6YSY4)
  O-phospho-L-serine + 2-oxoglutarate = 3-phosphooxypyruvate + L-glutamate [RHEA:14329]
  4-(phosphooxy)-L-threonine + 2-oxoglutarate = (R)-3-hydroxy-2-oxo-4-phosphooxybutanoate + L-glutamate [RHEA:16573]
